Organism: Leuconostoc citreum KM20. Proteins placed by automatic annotation (unreviewed entries).

Member: UDP-N-acetylmuramate dehydrogenase (EC 1.3.1.98). Genes: murB (LCK_01299, B1N021)
  UDP-N-acetyl-alpha-D-muramate + NADP(+) = UDP-N-acetyl-3-O-(1-carboxyvinyl)-alpha-D-glucosamine + NADPH + H(+) [RHEA:12248]
Member: glutamate racemase (EC 5.1.1.3). Genes: murI (LCK_01234, B1MZV7)
  L-glutamate = D-glutamate [RHEA:12813]
Member: UDP-N-acetylglucosamine 1-carboxyvinyltransferase (EC 2.5.1.7). Genes: murA (LCK_00361, B1MXE2)
  phosphoenolpyruvate + UDP-N-acetyl-alpha-D-glucosamine = UDP-N-acetyl-3-O-(1-carboxyvinyl)-alpha-D-glucosamine + phosphate [RHEA:18681]
Member: UDP-N-acetylmuramoyl-tripeptide--D-alanyl-D-alanine ligase (EC 6.3.2.10). Genes: murF (LCK_00364, B1MXE5)
  D-alanyl-D-alanine + UDP-N-acetyl-alpha-D-muramoyl-L-alanyl-gamma-D-glutamyl-meso-2,6-diaminopimelate + ATP = UDP-N-acetyl-alpha-D-muramoyl-L-alanyl-gamma-D-glutamyl-meso-2,6-diaminopimeloyl-D-alanyl-D-alanine + ADP + phosphate + H(+) [RHEA:28374]
  UDP-N-acetyl-alpha-D-muramoyl-L-alanyl-gamma-D-glutamyl-L-lysine + D-alanyl-D-alanine + ATP = UDP-N-acetyl-alpha-D-muramoyl-L-alanyl-gamma-D-glutamyl-L-lysyl-D-alanyl-D-alanine + ADP + phosphate + H(+) [RHEA:16085]
Member: lipid II isoglutaminyl synthase (glutamine-hydrolyzing) (EC 6.3.5.13); glutaminase (EC 3.5.1.2). Genes: gatD (LCK_01470, B1MVP0)
  beta-D-GlcNAc-(1->4)-Mur2Ac(oyl-L-Ala-gamma-D-Glu-L-Lys-D-Ala-D-Ala)-di-trans,octa-cis-undecaprenyl diphosphate + L-glutamine + ATP + H2O = beta-D-GlcNAc-(1->4)-Mur2Ac(oyl-L-Ala-D-isoglutaminyl-L-Lys-D-Ala-D-Ala)-di-trans,octa-cis-undecaprenyl diphosphate + L-glutamate + ADP + phosphate + H(+) [RHEA:57928]
  L-glutamine + H2O = L-glutamate + NH4(+) [RHEA:15889]
Member: lipid II isoglutaminyl synthase (glutamine-hydrolyzing) (EC 6.3.5.13). Genes: murC2 (LCK_01469, B1MVN9)
  beta-D-GlcNAc-(1->4)-Mur2Ac(oyl-L-Ala-gamma-D-Glu-L-Lys-D-Ala-D-Ala)-di-trans,octa-cis-undecaprenyl diphosphate + L-glutamine + ATP + H2O = beta-D-GlcNAc-(1->4)-Mur2Ac(oyl-L-Ala-D-isoglutaminyl-L-Lys-D-Ala-D-Ala)-di-trans,octa-cis-undecaprenyl diphosphate + L-glutamate + ADP + phosphate + H(+) [RHEA:57928]
  beta-D-GlcNAc-(1->4)-Mur2Ac(oyl-L-Ala-gamma-D-O-P-Glu-L-Lys-D-Ala-D-Ala)-di-trans,octa-cis-undecaprenyl diphosphate + NH4(+) = beta-D-GlcNAc-(1->4)-Mur2Ac(oyl-L-Ala-D-isoglutaminyl-L-Lys-D-Ala-D-Ala)-di-trans,octa-cis-undecaprenyl diphosphate + phosphate + H(+) [RHEA:57932]
  beta-D-GlcNAc-(1->4)-Mur2Ac(oyl-L-Ala-gamma-D-Glu-L-Lys-D-Ala-D-Ala)-di-trans,octa-cis-undecaprenyl diphosphate + ATP = beta-D-GlcNAc-(1->4)-Mur2Ac(oyl-L-Ala-gamma-D-O-P-Glu-L-Lys-D-Ala-D-Ala)-di-trans,octa-cis-undecaprenyl diphosphate + ADP [RHEA:59488]
Other members. Genes: murE (LCK_01013, B1MZ88)

Pathway: peptidoglycan biosynthesis (cell wall biogenesis) in Leuconostoc citreum KM20.
